2-deoxy-D-ribose 1-phosphate degradation in Xylanimonas protaetiae

Class: Carbohydrate degradation. Proteins placed by automatic annotation (unreviewed entries).

Sub-pathway: D-glyceraldehyde 3-phosphate and acetaldehyde from 2-deoxy-alpha-D-ribose 1-phosphate
Step 2 of 2: deoxyribose-phosphate aldolase (EC 4.1.2.4). Genes: deoC (ET471_10170, A0A4P6F3A9)
  2-deoxy-D-ribose 5-phosphate = D-glyceraldehyde 3-phosphate + acetaldehyde [RHEA:12821]
